# Tyrosine metabolism - Pseudomonas anuradhapurensis
KEGG pathway panh00350
Organism: Pseudomonas anuradhapurensis (Prokaryotes > Bacteria > other Gammaproteobacteria > Pseudomonas)
Genes are placed on KEGG's reference pathway by orthology. The organism may not use every step.
Class: Metabolism > Amino acid metabolism

[Tyrosine degradation, tyrosine => homogentisate (module M00044, complete in this genome)]
Step 1: L-Tyrosine <=> 3-(4-Hydroxyphenyl)pyruvate. L-Tyrosine + 2-Oxoglutarate <=> 3-(4-Hydroxyphenyl)pyruvate + L-Glutamate (R00734, EC 2.6.1.1, 2.6.1.57, 2.6.1.9). Catalysed by aspartate aminotransferase: HU763_013980; histidinol-phosphate aminotransferase: hisC (HU763_004880); aromatic-amino-acid transaminase: HU763_007775, HU763_013465.
Step 2: 3-(4-Hydroxyphenyl)pyruvate => Homogentisate. 3-(4-Hydroxyphenyl)pyruvate + Oxygen <=> Homogentisate + CO2 (R02521, EC 1.13.11.27). Catalysed by 4-hydroxyphenylpyruvate dioxygenase: hppD (HU763_012900).
Step 3: Homogentisate => 4-Maleylacetoacetate. Homogentisate + Oxygen <=> 4-Maleylacetoacetate (R02519, EC 1.13.11.5). Catalysed by homogentisate 1,2-dioxygenase: hmgA (HU763_020540).
Step 4: 4-Maleylacetoacetate <=> 4-Fumarylacetoacetate (R03181, EC 5.2.1.2). Catalysed by maleylacetoacetate isomerase: maiA (HU763_020530).
Step 5: 4-Fumarylacetoacetate => Acetoacetate + Fumarate. Acetoacetate + Fumarate <=> 4-Fumarylacetoacetate + H2O (R01364, EC 3.7.1.2). Catalysed by fumarylacetoacetase: fahA (HU763_020535).

[Further reactions]
  5-Carboxymethyl-2-hydroxymuconate <=> 5-Carboxy-2-oxohept-3-enedioate (R04379, EC 5.3.3.10). Catalysed by 5-carboxymethyl-2-hydroxymuconate isomerase: HU763_017980.
  3,4-Dihydroxy-L-phenylalanine => Dopamine. 3,4-Dihydroxy-L-phenylalanine <=> Dopamine + CO2 (R02080, EC 4.1.1.28). Catalysed by aromatic-L-amino-acid/L-tryptophan decarboxylase: HU763_014475.
  3,4-Dihydroxyphenylacetaldehyde => 3,4-Dihydroxyphenylacetate. 3,4-Dihydroxyphenylacetaldehyde + NAD+ + H2O <=> 3,4-Dihydroxyphenylacetate + NADH + H+ (R03300, EC 1.2.1.39). Catalysed by phenylacetaldehyde dehydrogenase: HU763_013040.
  L-Tyrosine => Tyramine. L-Tyrosine <=> Tyramine + CO2 (R00736, EC 4.1.1.28). Catalysed by aromatic-L-amino-acid/L-tryptophan decarboxylase: HU763_014475.
  Tyramine => 4-Hydroxyphenylacetaldehyde. Tyramine + H2O + Oxygen <=> 4-Hydroxyphenylacetaldehyde + Ammonia + Hydrogen peroxide (R02382, EC 1.4.3.4). Catalysed by monoamine oxidase: HU763_022340.
  4-Hydroxyphenylacetaldehyde <=> 4-Hydroxyphenylacetate. 4-Hydroxyphenylacetaldehyde + NAD+ + H2O <=> 4-Hydroxyphenylacetate + NADH + H+ (R02695, EC 1.2.1.39). Catalysed by phenylacetaldehyde dehydrogenase: HU763_013040.
  Succinate semialdehyde => Succinate. Succinate semialdehyde + NAD+ + H2O <=> Succinate + NADH + H+ (R00713, EC 1.2.1.16). Catalysed by succinate-semialdehyde dehydrogenase / glutarate-semialdehyde dehydrogenase: gabD (HU763_000965).
  Succinate semialdehyde => Succinate. Succinate semialdehyde + NADP+ + H2O <=> Succinate + NADPH + H+ (R00714, EC 1.2.1.16, 1.2.1.79). Catalysed by succinate-semialdehyde dehydrogenase / glutarate-semialdehyde dehydrogenase: gabD.
  Dopamine => 3,4-Dihydroxyphenylacetaldehyde. Dopamine + H2O + Oxygen <=> 3,4-Dihydroxyphenylacetaldehyde + Ammonia + Hydrogen peroxide (R04300, EC 1.4.3.4). Catalysed by monoamine oxidase: HU763_022340.
  3-Methoxytyramine => 3-Methoxy-4-hydroxyphenylacetaldehyde. 3-Methoxytyramine + H2O + Oxygen <=> 3-Methoxy-4-hydroxyphenylacetaldehyde + Hydrogen peroxide + Ammonia (R04890, EC 1.4.3.4). Catalysed by monoamine oxidase: HU763_022340.
  L-Noradrenaline => 3,4-Dihydroxymandelaldehyde. L-Noradrenaline + H2O + Oxygen <=> 3,4-Dihydroxymandelaldehyde + Ammonia + Hydrogen peroxide (R02532, EC 1.4.3.4). Catalysed by monoamine oxidase: HU763_022340.
  L-Normetanephrine => 3-Methoxy-4-hydroxyphenylglycolaldehyde. L-Normetanephrine + H2O + Oxygen <=> 3-Methoxy-4-hydroxyphenylglycolaldehyde + Ammonia + Hydrogen peroxide (R04893, EC 1.4.3.4). Catalysed by monoamine oxidase: HU763_022340.
  L-Adrenaline => 3,4-Dihydroxymandelaldehyde. L-Adrenaline + H2O + Oxygen <=> 3,4-Dihydroxymandelaldehyde + Methylamine + Hydrogen peroxide (R02919, EC 1.4.3.4). Catalysed by monoamine oxidase: HU763_022340.
  L-Metanephrine => 3-Methoxy-4-hydroxyphenylglycolaldehyde. L-Metanephrine + H2O + Oxygen <=> 3-Methoxy-4-hydroxyphenylglycolaldehyde + Hydrogen peroxide + Methylamine (R04894, EC 1.4.3.4). Catalysed by monoamine oxidase: HU763_022340.
  3,4-Dihydroxyphenylethyleneglycol <=> 3,4-Dihydroxymandelaldehyde. 3,4-Dihydroxyphenylethyleneglycol + NAD+ <=> 3,4-Dihydroxymandelaldehyde + NADH + H+ (R04880, EC 1.1.1.1). Catalysed by S-(hydroxymethyl)glutathione dehydrogenase / alcohol dehydrogenase: HU763_005950; alcohol dehydrogenase, propanol-preferring: adhP (HU763_015180).

[Modules complete in this genome]
  Tyrosine degradation, tyrosine => homogentisate (M00044)
